One subsystem of Gut microbiome atlas model msp_1350, a genome-scale metabolic model of unclassified Prevotella (metagenomic species pangenome msp_1350): 19 reactions.
The model file names no subsystems; reactions are grouped by the subsystem or pathway that their identifiers have in BiGG, VMH, KEGG or MetaCyc, so a group may be only a fragment of its pathway.

- 2-Phospho-D-glycerate ⇌ H2O + Phosphoenolpyruvate in the cytosol. 2-Phospho-D-glycerate hydro-lyase (EC 4.2.1.11), no gene assigned.
- ADP + Phosphoenolpyruvate → ATP + Pyruvate in the cytosol. ATP:pyruvate O2-phosphotransferase (EC 2.7.1.40), no gene assigned.
- Pyruvate + TPP + H+ → CO2 + 2-Hydroxyethyl-ThPP in the cytosol. pyruvate:thiamin diphosphate acetaldehydetransferase (EC 1.2.4.1, 2.2.1.6, 4.1.1.1), no gene assigned.
- Lipoamide + 2-Hydroxyethyl-ThPP → TPP + S-Acetyldihydrolipoamide in the cytosol. 2-(alpha-Hydroxyethyl)thiamine diphosphate:lipoamide (EC 1.2.4.1), no gene assigned.
- CoA + Pyruvate + 2 Oxidizedferredoxin → CO2 + Acetyl-CoA + 2 H+ + 2 Reducedferredoxin in the cytosol. pyruvate:ferredoxin 2-oxidoreductase (CoA-acetylating) (EC 1.2.7.1), no gene assigned.
- H2O + NAD + Acetaldehyde → NADH + Acetate + 2 H+ in the cytosol. Acetaldehyde:NAD+ oxidoreductase (EC 1.2.1.3, 1.2.1.5), no gene assigned.
- ATP + CoA + Acetate + H+ → PPi + AMP + Acetyl-CoA in the cytosol. Acetate:CoA ligase (AMP-forming) (EC 6.2.1.1), no gene assigned.
- Glucose-1-phosphate ⇌ D-glucose-6-phosphate in the cytosol. alpha-D-Glucose 1-phosphate 1,6-phosphomutase (EC 5.4.2.2, 5.4.2.5), no gene assigned.
- D-glucose-6-phosphate ⇌ beta-D-Glucose 6-phosphate in the cytosol. alpha-D-Glucose 6-phosphate ketol-isomerase (EC 5.1.3.15, 5.3.1.9), no gene assigned.
- beta-D-Glucose 6-phosphate ⇌ D-fructose-6-phosphate in the cytosol. beta-D-Glucose 6-phosphate ketol-isomerase (EC 5.3.1.9), no gene assigned.
- Glyceraldehyde3-phosphate ⇌ Glycerone-phosphate in the cytosol. D-Glyceraldehyde-3-phosphate ketol-isomerase (EC 5.3.1.1), no gene assigned.
- NAD + Phosphate + Glyceraldehyde3-phosphate ⇌ NADH + 1,3-Bisphospho-D-glycerate in the cytosol. D-Glyceraldehyde-3-phosphate:NAD+ oxidoreductase(phosphorylating) (EC 1.2.1.12, 1.2.1.13, 1.2.1.59), no gene assigned.
- ADP + 1,3-Bisphospho-D-glycerate → ATP + H+ + 3-Phosphoglycerate in the cytosol. ATP:3-phospho-D-glycerate 1-phosphotransferase (EC 2.7.2.3), no gene assigned.
- 2-Phospho-D-glycerate ⇌ 3-Phosphoglycerate in the cytosol. 2-Phospho-D-glycerate 2,3-phosphomutase (EC 5.4.2.1, 5.4.2.4), no gene assigned.
- D-Glucose ⇌ beta-D-Glucose in the cytosol. alpha-D-Glucose 1-epimerase (EC 5.1.3.3), no gene assigned.
- ATP + beta-D-Glucose → ADP + beta-D-Glucose 6-phosphate in the cytosol. ATP:D-glucose 6-phosphotransferase (EC 2.7.1.1, 2.7.1.2), no gene assigned.
- D-Glucose + H+ + Protein N-pros-phosphohistidine → D-glucose-6-phosphate + Protein histidine in the cytosol. Protein-N(pai)-phosphohistidine:sugar N(pai)-phosphotransferase (EC 2.7.1.69), no gene assigned.
- H+ + Salicin + Protein N-pros-phosphohistidine → Salicin-6P + Protein histidine in the cytosol. Protein-N(pai)-phosphohistidine:sugar N(pai)-phosphotransferase (EC 2.7.1.69), no gene assigned.
- H+ + Ursin + Protein N-pros-phosphohistidine → Arbutin-6P + Protein histidine in the cytosol. Protein-N(pai)-phosphohistidine:sugar N(pai)-phosphotransferase (EC 2.7.1.69), no gene assigned.

Subsystem: Glycolysis / Gluconeogenesis